FMN biosynthesis in Plasmodium malariae

Class: Cofactor biosynthesis. Proteins placed by automatic annotation (unreviewed entries).

Other members. Genes: PmUG01_11026900 (PMUG01_11026900, A0A1D3SMJ2)
